L-lysine degradation via saccharopine pathway in Vulcaniibacterium tengchongense

Class: Amino-acid degradation. Proteins placed by automatic annotation (unreviewed entries).

Sub-pathway: glutaryl-CoA from L-lysine
Step 6 of 6: dihydrolipoyllysine-residue succinyltransferase (EC 2.3.1.61). Genes: EDC50_0708 (A0A3N4VWR3)
  N(6)-[(R)-dihydrolipoyl]-L-lysyl-[protein] + succinyl-CoA = N(6)-[(R)-S(8)-succinyldihydrolipoyl]-L-lysyl-[protein] + CoA [RHEA:15213]
